Gene list: KEGG_LARGE_SUBUNIT_GTPASE_1
Species: Populus trichocarpa
Database: PlantGSEA
Description: large subunit GTPase 1

Genes (1):
- Potri.009G017000
